Arachidonic acid metabolism - Zeus faber (John dory)
KEGG pathway zfa00590
Organism: Zeus faber (John dory) (Eukaryotes > Animals > Fishes > Zeiformes)
Projected from a reference pathway through KEGG orthologs, so not all of it need apply to this organism.
Only part of this genome's gene assignments is listed here.
Class: Metabolism > Lipid metabolism

## Reactions
  Phosphatidylcholine <=> Arachidonate. Phosphatidylcholine + H2O <=> 1-Acyl-sn-glycero-3-phosphocholine + Arachidonate (R01317, EC 3.1.1.4). Catalysed by secretory phospholipase A2: pla2g12a (307229205), pla2g10 (307236912); cytosolic phospholipase A2: pla2g4ab (307229021); calcium-independent phospholipase A2: pla2g6 (307228836).
  Arachidonate => Prostaglandin G2. Arachidonate + 2 Oxygen <=> Prostaglandin G2 (R01590, EC 1.14.99.1). Catalysed by prostaglandin-endoperoxide synthase 1: ptgs1 (307232328); prostaglandin-endoperoxide synthase 2: ptgs2b (307237407).
  Prostaglandin G2 => Prostaglandin H2. Prostaglandin H2 + Acceptor + H2O <=> Prostaglandin G2 + Reduced acceptor (R00073, EC 1.14.99.1). Catalysed by prostaglandin-endoperoxide synthase 1: ptgs1; prostaglandin-endoperoxide synthase 2: ptgs2b.
  Leukotriene A4 => Leukotriene B4. Leukotriene A4 + H2O <=> Leukotriene B4 (R03057, EC 3.3.2.6). Catalysed by leukotriene-A4 hydrolase: lta4h (307246210).
